LPS O-antigen biosynthesis in Providencia rustigianii DSM 4541

Class: Bacterial outer membrane biogenesis. Proteins placed by automatic annotation (unreviewed entries).

Member: UDP-N-acetylglucosamine--undecaprenyl-phosphate N-acetylglucosaminephosphotransferase (EC 2.7.8.33). Genes: wecA (PROVRUST_06580, D1P2Z5)
  di-trans,octa-cis-undecaprenyl phosphate + UDP-N-acetyl-alpha-D-glucosamine = N-acetyl-alpha-D-glucosaminyl-di-trans,octa-cis-undecaprenyl diphosphate + UMP [RHEA:28090]
